# Cysteine and methionine metabolism - Mesorhizobium erdmanii
KEGG pathway merd00270
Organism: Mesorhizobium erdmanii (Prokaryotes > Bacteria > Alphaproteobacteria > Mesorhizobium)
Genes are placed on KEGG's reference pathway by orthology. The organism may not use every step.
Class: Metabolism > Amino acid metabolism

Cysteine and methionine are sulfur-containing amino acids. Cysteine is synthesized from serine through different pathways in different organism groups. In bacteria and plants, cysteine is converted from serine (via acetylserine) by transfer of hydrogen sulfide. In animals, methionine-derived homocysteine is used as sulfur source and its condensation product with serine (cystathionine) is converted to cysteine. Cysteine is metabolized to pyruvate in multiple routes. Methionine is an essential amino acid, which animals cannot synthesize. In bacteria and plants, methionine is synthesized from aspartate. S-Adenosylmethionine (SAM), synthesized from methionine and ATP, is a methyl group donor in many important transfer reactions including DNA methylation for regulation of gene expression. SAM may also be used to regenerate methionine in the methionine salvage pathway.

## Cysteine biosynthesis, serine => cysteine (module M00021, complete in this genome)
Step 1: L-Serine <=> O-Acetyl-L-serine. L-Serine + Acetyl-CoA <=> O-Acetyl-L-serine + CoA (R00586, EC 2.3.1.30). Catalysed by serine O-acetyltransferase: cysE (EB233_20925).
Step 2: O-Acetyl-L-serine + Hydrogen sulfide => L-Cysteine. O-Acetyl-L-serine + Hydrogen sulfide <=> L-Cysteine + Acetate (R00897, EC 2.5.1.47). Catalysed by cysteine synthase: EB233_20230, EB233_20505, EB233_03795, cysK (EB233_03960).

## Cysteine biosynthesis, homocysteine + serine => cysteine (module M00338, complete in this genome)
Step 1: L-Serine + L-Homocysteine => L-Cystathionine. L-Serine + L-Homocysteine <=> L-Cystathionine + H2O (R01290, EC 4.2.1.22). Catalysed by cystathionine beta-synthase: EB233_04315.
Step 2: L-Cystathionine <=> L-Cysteine. L-Cystathionine + H2O <=> L-Cysteine + Ammonia + 2-Oxobutanoate (R01001, EC 4.4.1.1). Catalysed by cystathionine gamma-lyase: EB233_04320, EB233_15990.

## Methionine biosynthesis, aspartate => homoserine => methionine (module M00017, partly present)
Step 1: L-Aspartate => 4-Phospho-L-aspartate. ATP + L-Aspartate <=> ADP + 4-Phospho-L-aspartate (R00480, EC 2.7.2.4). Catalysed by aspartate kinase: EB233_08300.
Step 2: 4-Phospho-L-aspartate => L-Aspartate 4-semialdehyde. L-Aspartate 4-semialdehyde + Orthophosphate + NADP+ <=> 4-Phospho-L-aspartate + NADPH + H+ (R02291, EC 1.2.1.11). Catalysed by aspartate-semialdehyde dehydrogenase: EB233_04795.
Step 3: L-Aspartate 4-semialdehyde <=> L-Homoserine. L-Homoserine + NAD+ <=> L-Aspartate 4-semialdehyde + NADH + H+ (R01773, EC 1.1.1.3). Catalysed by homoserine dehydrogenase: EB233_18235. Alternatively: L-Homoserine + NADP+ <=> L-Aspartate 4-semialdehyde + NADPH + H+ (R01775, EC 1.1.1.3). Catalysed by homoserine dehydrogenase: EB233_18235.
Step 4: L-Homoserine <=> O-Succinyl-L-homoserine. Succinyl-CoA + L-Homoserine <=> CoA + O-Succinyl-L-homoserine (R01777, EC 2.3.1.46). Catalysed by homoserine O-acetyltransferase/O-succinyltransferase: EB233_07900.
Step 5: O-Succinyl-L-homoserine => L-Cystathionine. Reaction R03260. No gene is listed for this step.
Step 6: From the product of step 3: L-Homoserine => O-Phospho-L-homoserine. Reaction R01771. No gene is listed for this step.
Step 7: O-Phospho-L-homoserine => L-Cystathionine. Reaction R13363. No gene is listed for this step.
Step 8: L-Cystathionine => L-Homocysteine. L-Cystathionine + H2O <=> L-Homocysteine + Ammonia + Pyruvate (R01286, EC 4.4.1.13). Catalysed by cysteine-S-conjugate beta-lyase: EB233_23240.
Step 9: L-Homocysteine => L-Methionine. 5-Methyltetrahydrofolate + L-Homocysteine <=> Tetrahydrofolate + L-Methionine (R00946, EC 2.1.1.13). Catalysed by 5-methyltetrahydrofolate--homocysteine methyltransferase: EB233_17305, bmt (EB233_17395). Alternatively: 5-Methyltetrahydropteroyltri-L-glutamate + L-Homocysteine <=> Tetrahydropteroyltri-L-glutamate + L-Methionine (R04405, EC 2.1.1.14). Catalysed by 5-methyltetrahydropteroyltriglutamate--homocysteine methyltransferase: EB233_29940.

## Methionine degradation (module M00035, partly present)
Step 1: L-Methionine => S-Adenosyl-L-methionine. Orthophosphate + Diphosphate + S-Adenosyl-L-methionine <=> ATP + L-Methionine + H2O (R00177, EC 2.5.1.6). Catalysed by S-adenosylmethionine synthetase: EB233_29975, EB233_00130.
Step 2: S-Adenosyl-L-methionine => S-Adenosyl-L-homocysteine. Reaction R04858. No gene is listed for this step.
Step 3: S-Adenosyl-L-homocysteine => L-Homocysteine. S-Adenosyl-L-homocysteine + H2O <=> Adenosine + L-Homocysteine (R00192, EC 3.13.2.1). Catalysed by adenosylhomocysteinase: EB233_02085.
Step 4: L-Serine + L-Homocysteine => L-Cystathionine. Reaction R01290 (EB233_04315), as in step 1 of module M00338.

## Further reactions
5'-Methylthioadenosine => 5-Methylthio-D-ribose. 5'-Methylthioadenosine + H2O <=> Adenine + 5-Methylthio-D-ribose (R01401, EC 3.2.2.9). Catalysed by adenosylhomocysteine nucleosidase: EB233_27780.
5-Methylthio-D-ribose => S-Methyl-5-thio-D-ribose 1-phosphate. ATP + 5-Methylthio-D-ribose <=> ADP + S-Methyl-5-thio-D-ribose 1-phosphate (R04143, EC 2.7.1.100). Catalysed by 5-methylthioribose kinase: EB233_25825.
5'-Methylthioadenosine => S-Methyl-5-thio-D-ribose 1-phosphate. 5'-Methylthioadenosine + Orthophosphate <=> Adenine + S-Methyl-5-thio-D-ribose 1-phosphate (R01402, EC 2.4.2.28). Catalysed by purine-nucleoside/S-methyl-5'-thioadenosine phosphorylase / adenosine deaminase: pgeF (EB233_11710).
S-Methyl-5-thio-D-ribose 1-phosphate <=> S-Methyl-5-thio-D-ribulose 1-phosphate (R04420, EC 5.3.1.23). Catalysed by methylthioribose-1-phosphate isomerase: mtnA (EB233_25830).
S-Adenosyl-L-homocysteine => S-Ribosyl-L-homocysteine. S-Adenosyl-L-homocysteine + H2O <=> S-Ribosyl-L-homocysteine + Adenine (R00194, EC 3.2.2.9). Catalysed by adenosylhomocysteine nucleosidase: EB233_27780.
L-Methionine => Methanethiol. L-Methionine + H2O <=> Methanethiol + Ammonia + 2-Oxobutanoate (R00654, EC 4.4.1.11). Catalysed by methionine-gamma-lyase: EB233_15795.
Methanethiol => L-Methionine. O-Acetyl-L-homoserine + Methanethiol <=> L-Methionine + Acetate (R00651, EC 2.5.1.49). Catalysed by O-acetylhomoserine (thiol)-lyase: EB233_21760.
S-Adenosyl-L-methionine => N-Acyl-L-homoserine lactone + 5'-Methylthioadenosine. Acyl-[acyl-carrier protein] + S-Adenosyl-L-methionine <=> Acyl-carrier protein + 5'-Methylthioadenosine + N-Acyl-L-homoserine lactone (R08940, EC 2.3.1.184). Catalysed by acyl homoserine lactone synthase: EB233_29255, EB233_30020.
L-Homoserine => O-Acetyl-L-homoserine. Acetyl-CoA + L-Homoserine <=> CoA + O-Acetyl-L-homoserine (R01776, EC 2.3.1.31). Catalysed by homoserine O-acetyltransferase/O-succinyltransferase: EB233_07900.
O-Acetyl-L-homoserine => L-Homocysteine. O-Acetyl-L-homoserine + Hydrogen sulfide <=> L-Homocysteine + Acetate (R01287, EC 2.5.1.49). Catalysed by O-acetylhomoserine (thiol)-lyase: EB233_21760.
O-Acetyl-L-homoserine => L-Homocysteine. O-Acetyl-L-homoserine + Thiosulfate + Thioredoxin + H+ <=> L-Homocysteine + Sulfite + Thioredoxin disulfide + Acetate (R02026). Catalysed by O-acetylhomoserine (thiol)-lyase: EB233_21760.
2-Oxobutanoate <=> (S)-2-Aminobutanoate. (S)-2-Aminobutanoate + 2-Oxoglutarate <=> 2-Oxobutanoate + L-Glutamate (R10991, EC 2.6.1.42). Catalysed by branched-chain amino acid aminotransferase: EB233_24510, EB233_11765.
(S)-2-Aminobutanoate => gamma-L-Glutamyl-L-2-aminobutyrate. ATP + L-Glutamate + (S)-2-Aminobutanoate <=> ADP + Orthophosphate + gamma-L-Glutamyl-L-2-aminobutyrate (R10993, EC 6.3.2.2). Catalysed by glutamate---cysteine ligase: EB233_27965.
gamma-L-Glutamyl-L-2-aminobutyrate => Ophthalmate. ATP + gamma-L-Glutamyl-L-2-aminobutyrate + Glycine <=> ADP + Orthophosphate + Ophthalmate (R10994, EC 6.3.2.3). Catalysed by glutathione synthase: EB233_03730.
O-Succinyl-L-homoserine => L-Homocysteine. O-Succinyl-L-homoserine + Hydrogen sulfide <=> L-Homocysteine + Succinate (R01288, EC 2.5.1.-). Catalysed by O-succinylhomoserine sulfhydrylase: EB233_31920.
L-Cysteine <=> Pyruvate. L-Cysteine + H2O <=> Hydrogen sulfide + Pyruvate + Ammonia (R00782, EC 4.4.1.1, 4.4.1.13). Catalysed by cystathionine gamma-lyase: EB233_04320, EB233_15990; cysteine-S-conjugate beta-lyase: EB233_23240.
3-Sulfino-L-alanine => 3-Sulfinylpyruvate. 3-Sulfino-L-alanine + 2-Oxoglutarate <=> 3-Sulfinylpyruvate + L-Glutamate (R02619, EC 2.6.1.1). Catalysed by aspartate aminotransferase: EB233_30945, EB233_10325, EB233_12160; aspartate aminotransferase: EB233_20020.
Mercaptopyruvate => Pyruvate. Mercaptopyruvate + Thioredoxin <=> Hydrogen sulfide + Pyruvate + Thioredoxin disulfide (R03105, EC 2.8.1.2). Catalysed by thiosulfate/3-mercaptopyruvate sulfurtransferase: EB233_20220.
L-Cysteine <=> Mercaptopyruvate. L-Cysteine + 2-Oxoglutarate <=> Mercaptopyruvate + Glutamate (R00896, EC 2.6.1.1). Catalysed by aspartate aminotransferase: EB233_30945, EB233_10325, EB233_12160; aspartate aminotransferase: EB233_20020.
L-Cysteate <=> 3-Sulfopyruvate. L-Cysteate + 2-Oxoglutarate <=> 3-Sulfopyruvate + L-Glutamate (R02433, EC 2.6.1.1). Catalysed by aspartate aminotransferase: EB233_30945, EB233_10325, EB233_12160; aspartate aminotransferase: EB233_20020.
L-Cysteine <=> D-Cysteine (R00903, EC 5.1.1.10). Catalysed by amino-acid racemase: EB233_06035.
L-Cystine => Thiocysteine. L-Cystine + H2O <=> Pyruvate + Ammonia + Thiocysteine (R02408, EC 4.4.1.1, 4.4.1.13). Catalysed by cystathionine gamma-lyase: EB233_04320, EB233_15990; cysteine-S-conjugate beta-lyase: EB233_23240.
L-Serine => Dehydroalanine. L-Serine <=> Dehydroalanine + H2O (R00590, EC 4.3.1.17). Catalysed by L-serine dehydratase: EB233_19235.
O-Phospho-L-serine <=> 3-Phosphonooxypyruvate. O-Phospho-L-serine + 2-Oxoglutarate <=> 3-Phosphonooxypyruvate + L-Glutamate (R04173, EC 2.6.1.52). Catalysed by phosphoserine aminotransferase: EB233_06620.
3-Phosphonooxypyruvate <=> 3-Phospho-D-glycerate. 3-Phospho-D-glycerate + NAD+ <=> 3-Phosphonooxypyruvate + NADH + H+ (R01513, EC 1.1.1.95). Catalysed by D-3-phosphoglycerate dehydrogenase / 2-oxoglutarate reductase: EB233_25895, EB233_26560, EB233_06625, EB233_08965.
O-Phospho-L-serine => L-Cysteine. O-Phospho-L-serine + Hydrogen sulfide <=> L-Cysteine + Orthophosphate (R07274, EC 2.5.1.47). Catalysed by cysteine synthase: EB233_20230, EB233_20505, EB233_03795, cysK.
1-Aminocyclopropane-1-carboxylate => 2-Oxobutanoate. 1-Aminocyclopropane-1-carboxylate + H2O <=> 2-Oxobutanoate + Ammonia (R00997, EC 3.5.99.7). Catalysed by 1-aminocyclopropane-1-carboxylate deaminase: EB233_30665.
L-Methionine S-oxide => L-Methionine. L-Methionine + Thioredoxin disulfide + H2O <=> L-Methionine S-oxide + Thioredoxin (R02025, EC 1.8.4.14). Catalysed by L-methionine (R)-S-oxide reductase: EB233_13355.
(2R)-3-Sulfolactate <=> 3-Sulfopyruvate. (2R)-3-Sulfolactate + NAD+ <=> 3-Sulfopyruvate + NADH + H+ (R07136, EC 1.1.1.37). Catalysed by malate dehydrogenase: mdh (EB233_05100).

## Compounds on the reference map, across all species
S-Adenosyl-L-methionine; S-Adenosyl-L-homocysteine; Pyruvate; L-Alanine; L-Aspartate; Glutathione; Sulfate; L-Serine; L-Methionine; Sulfite; L-Cysteine; 2-Oxobutanoate; L-Homocysteine; 5'-Methylthioadenosine; 3-Phospho-D-glycerate; L-Homoserine; Hydrogen sulfide; Methanethiol; L-Aspartate 4-semialdehyde; L-Cystine; L-Cysteate; 3-Sulfino-L-alanine; D-Cysteine; Mercaptopyruvate; O-Acetyl-L-serine; O-Phospho-L-serine; O-Acetyl-L-homoserine; O-Succinyl-L-homoserine; S-Adenosylmethioninamine; 4-Methylthio-2-oxobutanoic acid; 1-Aminocyclopropane-1-carboxylate; L-Homocystine; Thiocysteine; Dehydroalanine; L-Cystathionine; (S)-2-Aminobutanoate; L-Methionine S-oxide; 4-Phospho-L-aspartate; 5-Methylthio-D-ribose; N-Formylmethionine; 3-Phosphonooxypyruvate; S-Inosyl-L-homocysteine; S-Ribosyl-L-homocysteine; S-Methyl-5-thio-D-ribose 1-phosphate; S-Methyl-5-thio-D-ribulose 1-phosphate; Nicotianamine; Aminoacyl-L-methionine; S-Glutathionyl-L-cysteine; 3-Sulfinylpyruvate; 3-Sulfopyruvate; 3-Mercaptolactate; S-Sulfo-L-cysteine; Ethylene; 3-(Methylthio)propanoate; Sulfur dioxide; 1-Deoxy-D-xylulose 5-phosphate; HSO3-; (S)-3-Sulfolactate; (2R)-3-Sulfolactate; 1,2-Dihydroxy-5-(methylthio)pent-1-en-3-one; 2,3-Diketo-5-methylthiopentyl-1-phosphate; 2-Hydroxy-3-keto-5-methylthiopentenyl-1-phosphate; N-Acyl-L-homoserine lactone; 5'-S-Methyl-5'-thioinosine; gamma-L-Glutamyl-L-2-aminobutyrate; Ophthalmate; S-Methyl-1-thio-D-xylulose 5-phosphate

## Modules complete in this genome
Cysteine biosynthesis, serine => cysteine (M00021)
Cysteine biosynthesis, homocysteine + serine => cysteine (M00338)

## Related pathways
Glycolysis / Gluconeogenesis; Alanine, aspartate and glutamate metabolism; Glycine, serine and threonine metabolism; Valine, leucine and isoleucine biosynthesis; Taurine and hypotaurine metabolism; Glutathione metabolism; Pyruvate metabolism; Propanoate metabolism; Pantothenate and CoA biosynthesis; Terpenoid backbone biosynthesis; Sulfur metabolism
